A KEGG organism pathway
Organism: Mirounga leonina (Southern elephant seal) (Eukaryotes > Animals > Mammals > Carnivora)
Projected from a reference pathway through KEGG orthologs, so not all of it need apply to this organism.

[Interactions and regulation (reference wiring, genes placed by orthology)]
  MC2R binds MRAP.
  POMC activates MC2R.
  MC2R activates 118023087 [GNAS]/118024008 [GNAS]/118024010 [GNAS].
  118023087 [GNAS]/118024008 [GNAS]/118024010 [GNAS] activates ADCY1 group (ADCY1, ADCY2, ADCY3, ADCY4, ADCY5, ADCY6, ADCY7, ADCY8, ADCY9).
  ADCY1 group activates 3',5'-Cyclic AMP.
  3',5'-Cyclic AMP activates PRKACA/PRKACB.
  PRKACA/PRKACB inhibits KCNK2.
  PRKACA/PRKACB activates NR5A1, NR4A1, SP1, PBX1 and CREB1 group (CREB1, ATF2, ATF4, CREB3L3, CREB3L4, CREB3L1, CREB3, CREB3L2, CREB5, ATF6B).
  NR5A1 induces expression of 118015252 [CYP11B1], 118025661 [CYP17A], STAR and NCEH1.
  KCNK2 indirectly activates CACNA1G/CACNA1H/CACNA1I.
  CREB1 group induces expression of STAR, 118015252 [CYP11B1], 118025661 [CYP17A] and NCEH1.
  PBX1 induces expression of 118015252 [CYP11B1], 118025661 [CYP17A], STAR and NCEH1.
  SP1 induces expression of 118015252 [CYP11B1], 118025661 [CYP17A], STAR and NCEH1.
  NR4A1 induces expression of 118015252 [CYP11B1], 118025661 [CYP17A], STAR and NCEH1.
  AGT activates AGTR1.
  AGTR1 activates GNAQ/GNA11.
  GNAQ/GNA11 activates PLCB2 group (PLCB2, PLCB4, PLCB1, PLCB3).
  GNAQ/GNA11 indirectly inhibits KCNK2.
  PLCB2 group activates D-myo-Inositol 1,4,5-trisphosphate.
  D-myo-Inositol 1,4,5-trisphosphate activates ITPR1/ITPR2/ITPR3.
  NR0B1 inhibits NR5A1.
  Calcium cation inhibits KCNK2.

[Genes]
  HSD3B2 (118000525): 3 beta-hydroxysteroid dehydrogenase/Delta 5-->4-isomerase type 2 [K00070; EC 1.1.1.145, 5.3.3.1]
  118015252: steroid 11beta-monooxygenase [K00497; EC 1.14.15.4]
  118003325: cholesterol monooxygenase (side-chain-cleaving) [K00498; EC 1.14.15.6]
  118025661: steroid 17alpha-monooxygenase / 17alpha-hydroxyprogesterone deacetylase [K00512; EC 1.14.14.19, 1.14.14.32]
  118027311: steroid 21-monooxygenase [K00513; EC 1.14.14.16]
  AGTR1 (118004937): type-1 angiotensin II receptor [K04166]
  MC2R (118016419): adrenocorticotropic hormone receptor [K04200]
  PRKACA (118005070): cAMP-dependent protein kinase catalytic subunit alpha [K04345; EC 2.7.11.11]
  PRKACB (118019227): cAMP-dependent protein kinase catalytic subunit beta isoform X1 [K04345; EC 2.7.11.11]
  ATF4 (117998657): cyclic AMP-dependent transcription factor ATF-4 [K04374]
  ATF2 (118012308): cyclic AMP-dependent transcription factor ATF-2 isoform X1 [K04450]
  NR4A1 (118008825): nuclear receptor subfamily 4 group A member 1 [K04465]
  118023087: guanine nucleotide-binding protein G(s) subunit alpha [K04632]
  118024008: guanine nucleotide-binding protein G(s) subunit alpha [K04632]
  118024010: guanine nucleotide-binding protein G(s) subunit alpha [K04632]
  GNAQ (118026266): guanine nucleotide-binding protein G(q) subunit alpha [K04634]
  GNA11 (118005532): guanine nucleotide-binding protein subunit alpha-11 [K04635]
  SP1 (118008792): transcription factor Sp1 [K04684]
  CACNA1C (118025809): voltage-dependent L-type calcium channel subunit alpha-1C isoform X1 [K04850]
  CACNA1D (118006050): voltage-dependent L-type calcium channel subunit alpha-1D isoform X1 [K04851]
  CACNA1F (118008972): voltage-dependent L-type calcium channel subunit alpha-1F isoform X1 [K04853]
  CACNA1G (118024757): voltage-dependent T-type calcium channel subunit alpha-1G isoform X1 [K04854]
  CACNA1H (118021683): voltage-dependent T-type calcium channel subunit alpha-1H isoform X1 [K04855]
  CACNA1I (117998504): voltage-dependent T-type calcium channel subunit alpha-1I [K04856]
  CACNA1S (118014221): voltage-dependent L-type calcium channel subunit alpha-1S isoform X1 [K04857]
  KCNA4 (118015552): potassium voltage-gated channel Shaker-related subfamily A member 4 [K04877]
  KCNK2 (118014336): potassium channel subfamily K member 2 isoform X1 [K04913]
  KCNK3 (118007675): potassium channel subfamily K member 3 [K04914]
  ITPR1 (118005236): inositol 1,4,5-trisphosphate receptor type 1 isoform X1 [K04958]
  ITPR2 (118025560): inositol 1,4,5-trisphosphate receptor type 2 isoform X1 [K04959]
  ITPR3 (118001326): inositol 1,4,5-trisphosphate receptor type 3 isoform X1 [K04960]
  POMC (118007404): pro-opiomelanocortin [K05228]
  PLCB2 (118003092): 1-phosphatidylinositol 4,5-bisphosphate phosphodiesterase beta-2 isoform X1 [K05858; EC 3.1.4.11]
  PLCB4 (118011244): 1-phosphatidylinositol 4,5-bisphosphate phosphodiesterase beta-4 isoform X1 [K05858; EC 3.1.4.11]
  PLCB1 (118011247): 1-phosphatidylinositol 4,5-bisphosphate phosphodiesterase beta-1 isoform X1 [K05858; EC 3.1.4.11]
  PLCB3 (118015997): 1-phosphatidylinositol 4,5-bisphosphate phosphodiesterase beta-3 [K05858; EC 3.1.4.11]
  CREB1 (118012101): cyclic AMP-responsive element-binding protein 1 isoform X1 [K05870]
  ADCY1 (118024512): adenylate cyclase type 1 [K08041; EC 4.6.1.1]
  ADCY2 (118006264): adenylate cyclase type 2 [K08042; EC 4.6.1.1]
  ADCY3 (118007652): adenylate cyclase type 3 isoform X1 [K08043; EC 4.6.1.1]
  ADCY4 (118003693): adenylate cyclase type 4 isoform X1 [K08044; EC 4.6.1.1]
  ADCY5 (118007016): adenylate cyclase type 5 [K08045; EC 4.6.1.1]
  ADCY6 (118008901): adenylate cyclase type 6 isoform X1 [K08046; EC 4.6.1.1]
  ADCY7 (118023800): adenylate cyclase type 7 isoform X1 [K08047; EC 4.6.1.1]
  ADCY8 (118015219): adenylate cyclase type 8 [K08048; EC 4.6.1.1]
  ADCY9 (118021775): adenylate cyclase type 9 isoform X1 [K08049; EC 4.6.1.1]
  NR5A1 (118018194): steroidogenic factor 1 [K08560]
  NR0B1 (118006005): nuclear receptor subfamily 0 group B member 1 [K08562]
  CREB5 (118021299): cyclic AMP-responsive element-binding protein 5 [K09047]
  CREB3L3 (118005189): cyclic AMP-responsive element-binding protein 3-like protein 3 [K09048]
  CREB3L4 (118013832): cyclic AMP-responsive element-binding protein 3-like protein 4 isoform X1 [K09048]
  CREB3L1 (118015807): cyclic AMP-responsive element-binding protein 3-like protein 1 [K09048]
  CREB3 (118017967): cyclic AMP-responsive element-binding protein 3 isoform X1 [K09048]
  CREB3L2 (118021134): cyclic AMP-responsive element-binding protein 3-like protein 2 [K09048]
  ATF6B (118027308): cyclic AMP-dependent transcription factor ATF-6 beta isoform X1 [K09049]
  PBX1 (118014044): pre-B-cell leukemia transcription factor 1 isoform X1 [K09355]
  AGT (118012894): angiotensinogen [K09821]
  LDLR (118005983): low-density lipoprotein receptor isoform X1 [K12473]
  SCARB1 (118018382): scavenger receptor class B member 1 isoform X1 [K13885]
  NCEH1 (118006409): neutral cholesterol ester hydrolase 1 isoform X1 [K14349; EC 3.1.1.-]
  ORAI1 (118018437): calcium release-activated calcium channel protein 1 [K16056]
  STAR (118009964): steroidogenic acute regulatory protein, mitochondrial [K16931]
  PDE8B (118016920): high affinity cAMP-specific and IBMX-insensitive 3',5'-cyclic phosphodiesterase 8 [K18437; EC 3.1.4.53]
  PDE8A (118023093): high affinity cAMP-specific and IBMX-insensitive 3',5'-cyclic phosphodiesterase 8 [K18437; EC 3.1.4.53]
  MRAP (118018763): melanocortin-2 receptor accessory protein [K22398]

Name of this pathway: Cortisol synthesis and secretion - Mirounga leonina (Southern elephant seal)
KEGG pathway mlx04927
Class: Organismal Systems > Endocrine system
